Chorismate biosynthesis in Campylobacter geochelonis

Class: Metabolic intermediate biosynthesis. Proteins placed by automatic annotation (unreviewed entries).

Sub-pathway: chorismate from D-erythrose 4-phosphate and phosphoenolpyruvate
Step 2 of 7: 3-dehydroquinate synthase (EC 4.2.3.4). Genes: aroB (ERS672216_01612, A0A128EJ02)
  7-phospho-2-dehydro-3-deoxy-D-arabino-heptonate = 3-dehydroquinate + phosphate [RHEA:21968]
Step 3 of 7: 3-dehydroquinate dehydratase (EC 4.2.1.10). Genes: aroQ (ERS672216_01480, A0A128EIE3)
  3-dehydroquinate = 3-dehydroshikimate + H2O [RHEA:21096]
Step 4 of 7: shikimate dehydrogenase (NADP(+)) (EC 1.1.1.25). Genes: aroE (ERS672216_00829, A0A128EEH6)
  shikimate + NADP(+) = 3-dehydroshikimate + NADPH + H(+) [RHEA:17737]
Step 5 of 7: shikimate kinase (EC 2.7.1.71). Genes: aroK (ERS672216_00888, A0A128EET5)
  shikimate + ATP = 3-phosphoshikimate + ADP + H(+) [RHEA:13121]
Step 6 of 7: 3-phosphoshikimate 1-carboxyvinyltransferase (EC 2.5.1.19). Genes: aroA (ERS672216_00638, A0A128EEI6)
  3-phosphoshikimate + phosphoenolpyruvate = 5-O-(1-carboxyvinyl)-3-phosphoshikimate + phosphate [RHEA:21256]
Step 7 of 7: chorismate synthase (EC 4.2.3.5). Genes: aroC (ERS672216_00358, A0A128EE01)
  5-O-(1-carboxyvinyl)-3-phosphoshikimate = chorismate + phosphate [RHEA:21020]
